1,4-dihydroxy-2-naphthoate biosynthesis in Propioniciclava coleopterorum

Class: Quinol/quinone metabolism. Proteins placed by automatic annotation (unreviewed entries).

Sub-pathway: 1,4-dihydroxy-2-naphthoate from chorismate
Step 2 of 7: 2-succinyl-5-enolpyruvyl-6-hydroxy-3-cyclohexene-1-carboxylic-acid synthase (EC 2.2.1.9). Genes: menD (G7070_04350, A0A6G7Y490)
  isochorismate + 2-oxoglutarate + H(+) = 5-enolpyruvoyl-6-hydroxy-2-succinyl-cyclohex-3-ene-1-carboxylate + CO2 [RHEA:25593]
Step 4 of 7: o-succinylbenzoate synthase (EC 4.2.1.113). Genes: menC (G7070_04345, A0A6G7YAU9)
  (1R,6R)-6-hydroxy-2-succinyl-cyclohexa-2,4-diene-1-carboxylate = 2-succinylbenzoate + H2O [RHEA:10196]
Step 6 of 7: 1,4-dihydroxy-2-naphthoyl-CoA synthase (EC 4.1.3.36). Genes: menB (G7070_04330, A0A6G7Y4U1)
  2-succinylbenzoyl-CoA + H(+) = 1,4-dihydroxy-2-naphthoyl-CoA + H2O [RHEA:26562]
